EMBL GEMs Clostridium carboxidivorans P7: Methionine Metabolism
Organism: Clostridium carboxidivorans P7
23 reactions and 18 genes.
The model file names no subsystems; reactions are grouped by the subsystem or pathway that their identifiers have in BiGG, VMH, KEGG or MetaCyc, so a group may be only a fragment of its pathway.

reaction | equation | compartment | EC | gene rule | PMID
Homoserine O trans acetylase | Acetyl-CoA + L-Homoserine <=> Coenzyme A + O Acetyl L homoserine | cytosol | 2.3.1.31 | WP_007061006.1 | -
O acetylhomoserine  thiol  lyase | Hydrogen sulfide + O Acetyl L homoserine => Acetate + H+ + L-Homocysteine | cytosol | 2.5.1.49 | WP_007061006.1 or WP_007063327.1 or WP_007063981.1 | -
Cystathionine beta synthase | L-Homocysteine + L-Serine => L-Cystathionine + H2O | cytosol | 4.2.1.22 | WP_007061011.1 | -
Cystathionine g lyase | L-Cystathionine + H2O => 2-Oxobutanoate + L-Cysteine + Ammonium | cytosol | 4.4.1.1 | WP_007061010.1 | -
Metb1 | L-Cysteine + O Acetyl L homoserine => Acetate + L-Cystathionine + H+ | cytosol | 2.5.1.48 | WP_007063327.1 | -
Cystathionine b-lyase | L-Cystathionine + H2O => L-Homocysteine + Ammonium + Pyruvate | cytosol | 4.4.1.8 | WP_007061416.1 or WP_007063615.1 | -
Homocysteine S-methyltransferase | S-Adenosyl-L-methionine + L-Homocysteine => S-Adenosyl-L-homocysteine + H+ + L-Methionine | cytosol | 2.1.1.10 | WP_007063982.1 | -
S-adenosylhomocysteine nucleosidase | S-Adenosyl-L-homocysteine + H2O => Adenine + S-Ribosyl-L-homocysteine | cytosol | 3.2.2.9 | WP_007063849.1 | -
S-ribosylhomocysteine cleavage enzyme | S-Ribosyl-L-homocysteine => 4,5-dihydroxy-2,3-pentanedione + L-Homocysteine | cytosol | 4.4.1.21 | WP_007065193.1 | -
4,5-dihydroxy-2,3-pentanedione cyclization (spontaneous) | 4,5-dihydroxy-2,3-pentanedione => H2O + 4-hydroxy-5-methyl-3(2H)-furanone | cytosol | - | none (spontaneous) | -
Methionine synthase | 5-Methyltetrahydrofolate + L-Homocysteine => H+ + L-Methionine + 5,6,7,8-Tetrahydrofolate | cytosol | 2.1.1.13 | WP_007059018.1 or WP_007060191.1 or WP_007063011.1 or WP_007063186.1 | -
Methionine adenosyltransferase | ATP + H2O + L-Methionine => S-Adenosyl-L-methionine + Phosphate + Diphosphate | cytosol | 2.5.1.6 | WP_048030424.1 | -
Cytosine 5 methyltransferase | S-Adenosyl-L-methionine + Cytosine <=> S-Adenosyl-L-homocysteine + H+ + 5-Methylcytosine | cytosol | 2.1.1.37 | - | -
Methionine g lyase | H2O + L-Methionine => 2-Oxobutanoate + Ammonium + Methanethiol | cytosol | 4.4.1.11 | WP_007063871.1 | -
Methionine oxidation (spontaneous) | Hydrogen peroxide + L-Methionine => H2O + L-Methionine Sulfoxide | cytosol | - | none (spontaneous) | -
L-methionine-S-oxide reductase | L-Methionine Sulfoxide + Reduced thioredoxin => H2O + L-Methionine + Oxidized thioredoxin | cytosol | 1.8.4.14 | WP_007060387.1 | -
Methionine oxidation 2 (spontaneous) | Hydrogen peroxide + L-Methionine => H2O + L-methionine-R-sulfoxide | cytosol | - | none (spontaneous) | -
L-methionine-R-sulfoxide reductase | L-methionine-R-sulfoxide + Reduced thioredoxin => H2O + L-Methionine + Oxidized thioredoxin | cytosol | 1.8.4.14 | WP_007060387.1 | -
O-succinylhomoserine lyase (L-cysteine) | L-Cysteine + O-Succinyl-L-homoserine => L-Cystathionine + H+ + Succinate | cytosol | 2.5.1.48 | WP_007063327.1 | -
Homoserine O-succinyltransferase | L-Homoserine + Succinyl-CoA => Coenzyme A + O-Succinyl-L-homoserine | cytosol | 2.3.1.46 | WP_007063909.1 | -
O succinylhomoserine lyase  H2S | Hydrogen sulfide + O-Succinyl-L-homoserine => L-Homocysteine + Succinate | cytosol | 2.5.1.-, 2.5.1.48 | WP_007063615.1 | -
O-succinylhomoserine lyase (H2S) | Hydrogen sulfide + O-Succinyl-L-homoserine => H+ + L-Homocysteine + Succinate | cytosol | 2.5.1.48 | WP_007061006.1 or WP_007063327.1 | -
O succinylhomoserine lyase  elimination   reversible | H2O + O-Succinyl-L-homoserine => 2-Oxobutanoate + H+ + Ammonium + Succinate | cytosol | 4.2.99.9 | WP_007063327.1 or WP_007063615.1 | -